Interleukin-6 family signaling

Organism: Mus musculus
Source: Reactome R-MMU-6783589; GO: cytokine-mediated signaling pathway (GO:0019221)

Inferred computationally, by protein orthology, from the curated human pathway; names of forms and residue numbers follow that pathway's proteins.

PMID: 21982586, 9685167, 18490707, 26551279, 9716487, 8069631, 22595692, 8666978, 7632928, 20811382, 20410258, 12773095, 9143707, 23880850

Part of: Signaling by Interleukins
Sub-pathways:
- IL-6-type cytokine receptor ligand interactions
- Interleukin-6 signaling

Members (sub-pathways included) (27): 6881, 7999, 9093, Cbl, Clcf1, Cntf, Cntfr, Crlf1, Ctf1, Il11, Il11ra1, Il31, Il31ra, Il6, Il6ra, Il6st, Jak1, Jak2, Lif, Lifr, Osm, Osmr, Ptpn11, Socs3, Stat1, Stat3, Tyk2